A KEGG organism pathway
Organism: Salmo salar (Atlantic salmon) (Eukaryotes > Animals > Fishes > other Teleostei)
Projected from a reference pathway through KEGG orthologs, so not all of it need apply to this organism.

## Interactions and regulation (reference wiring, genes placed by orthology)
* Key: -> activation, -| inhibition, => induced expression, =| repressed expression, --- binding, -+- dissociation, ..> indirect effect, -/- lost interaction, ... state change.
* egf -> the complex of 106600426 [EGFR] group (106600426 [EGFR], 106569312 [EGFR], 106579586 [EGFR], 106590362 [EGFR]) + 106600426 [EGFR] group; 106600426 [EGFR] group
* 106600426 [EGFR] group -> plcg1/plcg2/106560399 [PLCG1]; stat5a/106607295 [STAT5B]/106579144 [STAT5B]; crk group (crk, 106566436 [CRK], 106603721 [CRK], 106563168 [CRK], 106580783 [CRK], 106567578 [CRK]); shc2 group (shc2, shc3, 106575570 [SHC1], 106593005 [SHC1], 106613792 [SHC2]) (phosphorylation)
* 106600426 [EGFR] group -> 106565074 [SRC] group (106565074 [SRC], 106572626 [SRC], 106567112 [SRC], 106583686 [SRC]); grb2 group (grb2, 106587111 [GRB2], 106607067 [GRB2], 106564671 [GRB2])
* plcg1/plcg2/106560399 [PLCG1] is linked to camk2b2 group (camk2b2, kcc2d, camk2a, kcc2g, 106606853 [CAMK2], 106602935 [CAMK2], 106562908 [CAMK2], 106597964 [CAMK2], 106597932 [CAMK2], 106597963 [CAMK2], 106597631 [CAMK2], 106597965 [CAMK2], 106597934 [CAMK2], 106576966 [CAMK2], 106577507 [CAMK2], 106584897 [CAMK2], 106597904 [CAMK2], 106597817 [CAMK2], 106597116 [CAMK2], 106597790 [CAMK2], 106589429 [CAMK2], 106597844 [CAMK2], 106597935 [CAMK2]) via D-myo-Inositol 1,4,5-trisphosphate
* plcg1/plcg2/106560399 [PLCG1] is linked to 106564882 [PRKCA] group (106564882 [PRKCA], 106594520 [PRKCB], 106563990 [PRKCB], 106563994 [PRKCB], 106593748 [PRKCB]) via Diacylglycerol
* 106565074 [SRC] group -> 106570401 [PTK2]/106588992 [PTK2] (phosphorylation)
* crk group -> abl2 group (abl2, 106566947 [ABL1], 106563284 [ABL1], 106584319 [ABL2])
* shc2 group -> grb2 group
* grb2 group -> sos2 group (sos2, 106584773 [SOS], 106611443 [SOS], 106564790 [SOS])
* sos2 group -> rash group (rash, kras, rask, 106573361 [HRAS], 106601908 [KRAS], 106606379 [KRAS])
* rash group -> RAF1b group (RAF1b, RAF1a, raf1b, araf, 106580530 [ARAF])
* RAF1b group -> map2k1 group (map2k1, map2k2a, map2k2b, mp2k2, 106600441 [MAP2K2]) (phosphorylation)
* map2k1 group -> mapk1 group (mapk1, mk03, 106600714 [ERK], 106592057 [ERK]) (phosphorylation)
* mapk1 group -> mycb group (mycb, mych, myc, 106578682 [MYC], c-myc); elk1 (phosphorylation)
* grb2 group -> gab1/106602350 [GAB1]
* gab1/106602350 [GAB1] -> pik3cd group (pik3cd, pik3ca, pik3r1, 106598808 [PIK3CA_B_D], 106568747 [PIK3CA_B_D], 106581359 [PIK3CA_B_D], 106613172 [PIK3CA_B_D], 106600405 [PIK3R1_2_3], 106599005 [PIK3R1_2_3], 106560529 [PIK3R1_2_3], 106613635 [PIK3R1_2_3], 106569403 [PIK3R1_2_3], 106568949 [PIK3R1_2_3], 106573900 [PIK3R1_2_3], 106563018 [PIK3R1_2_3], 106584012 [PIK3R1_2_3], 106587034 [PIK3R1_2_3])
* pik3cd group is linked to akt3b group (akt3b, akt2, akt3a, 106582637 [AKT], 106585772 [AKT], 106602915 [AKT], 106607890 [AKT], 106610858 [AKT], 106613111 [AKT], 106571474 [AKT]) via Phosphatidylinositol-3,4,5-trisphosphate
* akt3b group -> mtor (phosphorylation)
* akt3b group -| bada/badb/BAD; gsk3b group (gsk3b, 106574304 [GSK3B], 106586650 [GSK3B], 106575154 [GSK3B]); CDN1B/cdkn1b/106609100 [CDKN1B]; cdkn1a/106583085 [CDKN1A] (phosphorylation)
* mtor -> 106602694 [RPS6KB] group (106602694 [RPS6KB], 106603521 [RPS6KB], 106609967 [RPS6KB], 106613000 [RPS6KB], 106581130 [RPS6KB], 106567964 [RPS6KB]) (phosphorylation)
* mtor -| 4EBP2/eif4ebp1 (phosphorylation)
* 106600426 [EGFR] group -> plcg1/plcg2/106560399 [PLCG1]; cbl group (cbl, cblb, 106603416 [CBL], 106567671 [CBL]); stat5a/106607295 [STAT5B]/106579144 [STAT5B]; crk group (phosphorylation)
* 106600426 [EGFR] group -> 106565074 [SRC] group; grb2 group
* 106600426 [EGFR] group ..> nck2a group (nck2a, 106579755 [NCK1], 106590688 [NCK1], 106575249 [NCK2], 106581983 [NCK2], 106574449 [NCK2])
* nck2a group -> pak3 group (pak3, pak2b, 106612881 [PAK1], 106595470 [PAK2], 106594148 [PAK2], 106595887 [PAK2], 106584354 [PAK2], 106603108 [PAK3], 106563430 [PAK3], 106580861 [PAK4], 106612596 [PAK4], 106571559 [PAK5], 106608064 [PAK5], 106581963 [PAK6], 106610869 [PAK6], 106571135 [PAK6])
* pak3 group ..> map2k4b group (map2k4b, map2k4, 106601504 [MAP2K4], 106578855 [MAP2K4], 106587435 [MAP2K7], 106564723 [MAP2K7])
* map2k4b group -> mapk8 group (mapk8, mapk10, mapk9, 106560362 [JNK], 106604910 [JNK], 106576863 [JNK], 106579004 [JNK], 106589346 [JNK]) (phosphorylation)
* mapk8 group -> jun group (jun, JUN, 106569413 [JUN], 106568560 [JUN], 106572830 [JUN]); elk1 (phosphorylation)
* 106565349 [TGFA]/106583550 [TGFA] -> 106600426 [EGFR] group
* btc/106568258 [BTC] -> 106600426 [EGFR] group; the complex of erbb4b group (erbb4b, erbb4, 106575810 [ERBB4], 106592198 [ERBB4]) + erbb4b group; erbb4b group
* erbb4b group -> shc2 group (phosphorylation)
* erbb4b group -> grb2 group; pik3cd group
* erbb4b group -> stat5a/106607295 [STAT5B]/106579144 [STAT5B] (phosphorylation)
* areg group (areg, 106604317 [HBEGF], 106603916 [HBEGF], 106612135 [HBEGF]) -> 106600426 [EGFR] group; erbb4b group
* ereg -> 106600426 [EGFR] group; erbb4b group
* erbb2 -> shc2 group (phosphorylation)
* erbb2 -> grb2 group
* nrg1 -> the complex of 106567054 [ERBB3] group (106567054 [ERBB3], 106572678 [ERBB3], 106565537 [ERBB3], 106583220 [ERBB3]) + 106567054 [ERBB3] group; 106567054 [ERBB3] group; erbb4b group
* 106567054 [ERBB3] group -> pik3cd group
* nrg2b group (nrg2b, nrg2a, nrg2, 106602814 [NRG2], 106603019 [NRG2]) -> 106567054 [ERBB3] group; erbb4b group
* the complex of 106567054 [ERBB3] group + erbb2 -> shc2 group (phosphorylation)
* the complex of 106567054 [ERBB3] group + erbb2 -> grb2 group
* nrg3a group (nrg3a, 106607935 [NRG3], 106578362 [NRG3], 106579414 [NRG3]) -> erbb4b group
* nrg4 -> erbb4b group
* the complex of erbb4b group + erbb2 -> shc2 group (phosphorylation)
* the complex of erbb4b group + erbb2 -> grb2 group; pik3cd group

## Genes
* egf (106611584): epidermal growth factor [K04357]
* 106565349: protransforming growth factor alpha-like [K08774]
* 106583550: protransforming growth factor alpha-like [K08774]
* 106600426: epidermal growth factor receptor-like [K04361; EC 2.7.10.1]
* 106569312: epidermal growth factor receptor-like [K04361; EC 2.7.10.1]
* 106579586: melanoma receptor tyrosine-protein kinase-like [K04361; EC 2.7.10.1]
* 106590362: melanoma receptor tyrosine-protein kinase-like [K04361; EC 2.7.10.1]
* erbb2 (106579080): erb-b2 receptor tyrosine kinase 2 [K05083; EC 2.7.10.1]
* plcg1 (106566556): phospholipase C gamma 1 [K01116; EC 3.1.4.11]
* 106560399: 1-phosphatidylinositol 4,5-bisphosphate phosphodiesterase gamma-1-like [K01116; EC 3.1.4.11]
* plcg2 (106573684): phospholipase C gamma 2 [K05859; EC 3.1.4.11]
* 106606853: calcium/calmodulin-dependent protein kinase type II subunit gamma [K04515; EC 2.7.11.17]
* camk2b2 (106569240): calcium/calmodulin-dependent protein kinase type II subunit beta-like [K04515; EC 2.7.11.17]
* 106602935: calcium/calmodulin-dependent protein kinase type II subunit alpha [K04515; EC 2.7.11.17]
* kcc2d (100380644): calcium/calmodulin-dependent protein kinase type II delta chain [K04515; EC 2.7.11.17]
* 106562908: calcium/calmodulin-dependent protein kinase type II subunit beta-like [K04515; EC 2.7.11.17]
* 106597964: calcium/calmodulin-dependent protein kinase type II subunit delta-like [K04515; EC 2.7.11.17]
* 106597932: calcium/calmodulin-dependent protein kinase type II subunit delta-like [K04515; EC 2.7.11.17]
* camk2a (106563741): calcium/calmodulin-dependent protein kinase type II subunit alpha-like [K04515; EC 2.7.11.17]
* 106597963: calcium/calmodulin-dependent protein kinase type II subunit delta-like [K04515; EC 2.7.11.17]
* kcc2g (100380658): calcium/calmodulin-dependent protein kinase type II subunit gamma [K04515; EC 2.7.11.17]
* 106597631: calcium/calmodulin-dependent protein kinase type II subunit delta-like [K04515; EC 2.7.11.17]
* 106597965: calcium/calmodulin-dependent protein kinase type II subunit delta-like [K04515; EC 2.7.11.17]
* 106597934: calcium/calmodulin-dependent protein kinase type II subunit delta-like [K04515; EC 2.7.11.17]
* 106576966: calcium/calmodulin-dependent protein kinase type II subunit gamma-like [K04515; EC 2.7.11.17]
* 106577507: calcium/calmodulin-dependent protein kinase type II delta chain [K04515; EC 2.7.11.17]
* 106584897: calcium/calmodulin-dependent protein kinase type II subunit beta [K04515; EC 2.7.11.17]
* 106597904: calcium/calmodulin-dependent protein kinase type II subunit delta-like [K04515; EC 2.7.11.17]
* 106597817: calcium/calmodulin-dependent protein kinase type II subunit delta-like [K04515; EC 2.7.11.17]
* 106597116: calcium/calmodulin-dependent protein kinase type II subunit delta-like [K04515; EC 2.7.11.17]
* 106597790: calcium/calmodulin-dependent protein kinase type II subunit delta-like [K04515; EC 2.7.11.17]
* 106589429: calcium/calmodulin-dependent protein kinase type II subunit gamma [K04515; EC 2.7.11.17]
* 106597844: calcium/calmodulin-dependent protein kinase type II subunit delta-like [K04515; EC 2.7.11.17]
* 106597935: calcium/calmodulin-dependent protein kinase type II subunit delta-like [K04515; EC 2.7.11.17]
* 106564882: protein kinase C alpha type [K02677; EC 2.7.11.13]
* 106594520: protein kinase C beta type [K19662; EC 2.7.11.13]
* 106563990: protein kinase C beta type-like [K19662; EC 2.7.11.13]
* 106563994: protein kinase C beta type-like [K19662; EC 2.7.11.13]
* 106593748: protein kinase C beta type-like [K19662; EC 2.7.11.13]
* 106603416: E3 ubiquitin-protein ligase CBL-like [K04707; EC 2.3.2.27]
* 106567671: E3 ubiquitin-protein ligase CBL-like [K04707; EC 2.3.2.27]
* cbl (106612473): Cbl proto-oncogene [K04707; EC 2.3.2.27]
* cblb (106602828): Cbl proto-oncogene B [K22517; EC 2.3.2.27]
* 106607295: signal transducer and activator of transcription 5B-like [K11224]
* stat5a (100380532): Signal transducer and activator of transcription 5B [K11224]
* 106579144: signal transducer and activator of transcription 5B-like [K11224]
* 106565074: proto-oncogene tyrosine-protein kinase Src-like [K05704; EC 2.7.10.2]
* 106572626: proto-oncogene tyrosine-protein kinase Src [K05704; EC 2.7.10.2]
* 106567112: proto-oncogene tyrosine-protein kinase Src-like [K05704; EC 2.7.10.2]
* 106583686: proto-oncogene tyrosine-protein kinase Src-like [K05704; EC 2.7.10.2]
* 106570401: focal adhesion kinase 1-like [K05725; EC 2.7.10.2]
* 106588992: focal adhesion kinase 1-like [K05725; EC 2.7.10.2]
* 106566436: C-crk adapter molecule crk [K04438]
* 106603721: C-crk adapter molecule crk [K04438]
* 106563168: C-crk adapter molecule crk [K04438]
* 106580783: C-crk adapter molecule crk [K04438]
* 106567578: C-crk adapter molecule crk [K04438]
* crk (100306842): v-crk sarcoma virus CT10 oncogene homolog (avian) [K04438]
* 106566947: tyrosine-protein kinase ABL1-like [K06619; EC 2.7.10.2]
* 106563284: tyrosine-protein kinase ABL1-like [K06619; EC 2.7.10.2]
* abl2 (106613905): ABL proto-oncogene 2, non-receptor tyrosine kinase [K08887; EC 2.7.10.2]
* 106584319: Abelson tyrosine-protein kinase 2-like [K08887; EC 2.7.10.2]
* 106579755: cytoplasmic protein NCK1-like [K07365]
* 106590688: cytoplasmic protein NCK1-like [K07365]
* 106575249: cytoplasmic protein NCK2-like [K19862]
* 106581983: cytoplasmic protein NCK2-like [K19862]
* 106574449: cytoplasmic protein NCK2-like [K19862]
* nck2a (106586771): NCK adaptor protein 2 [K19862]
* pak3 (100380347): Serine/threonine-protein kinase PAK 3 [K04409; EC 2.7.11.1]
* 106612881: serine/threonine-protein kinase PAK 1-like [K04409; EC 2.7.11.1]
* 106595470: serine/threonine-protein kinase PAK 2-like [K04410; EC 2.7.11.1]
* 106594148: serine/threonine-protein kinase PAK 2-like [K04410; EC 2.7.11.1]
* 106595887: serine/threonine-protein kinase PAK 2 [K04410; EC 2.7.11.1]
* 106584354: serine/threonine-protein kinase PAK 2-like [K04410; EC 2.7.11.1]
* pak2b (106613860): p21 (RAC1) activated kinase 2 [K04410; EC 2.7.11.1]
* 106603108: serine/threonine-protein kinase PAK 3-like [K05733; EC 2.7.11.1]
* 106563430: serine/threonine-protein kinase PAK 3 [K05733; EC 2.7.11.1]
* 106580861: serine/threonine-protein kinase PAK 4-like [K05734; EC 2.7.11.1]
* 106612596: serine/threonine-protein kinase PAK 4-like [K05734; EC 2.7.11.1]
* 106571559: serine/threonine-protein kinase PAK 7-like [K05736; EC 2.7.11.1]
* 106608064: serine/threonine-protein kinase PAK 7-like [K05736; EC 2.7.11.1]
* 106581963: serine/threonine-protein kinase PAK 6-like [K05735; EC 2.7.11.1]
* 106610869: serine/threonine-protein kinase PAK 6-like [K05735; EC 2.7.11.1]
* 106571135: serine/threonine-protein kinase PAK 6-like [K05735; EC 2.7.11.1]
* 106601504: dual specificity mitogen-activated protein kinase kinase 4-like [K04430; EC 2.7.12.2]
* 106578855: dual specificity mitogen-activated protein kinase kinase 4-like [K04430; EC 2.7.12.2]
* map2k4b (106589490): dual specificity mitogen-activated protein kinase kinase 4-like [K04430; EC 2.7.12.2]
* map2k4 (100196891): mitogen-activated protein kinase kinase 4 [K04430; EC 2.7.12.2]
* 106587435: dual specificity mitogen-activated protein kinase kinase 7-like [K04431; EC 2.7.12.2]
* 106564723: dual specificity mitogen-activated protein kinase kinase 7-like [K04431; EC 2.7.12.2]
* mapk8 (106604288): mitogen-activated protein kinase 8 [K04440; EC 2.7.11.24]
* 106560362: mitogen-activated protein kinase 10 [K04440; EC 2.7.11.24]
* 106604910: mitogen-activated protein kinase 9-like [K04440; EC 2.7.11.24]
* mapk10 (106568502): mitogen-activated protein kinase 10 [K04440; EC 2.7.11.24]
* 106576863: mitogen-activated protein kinase 8-like [K04440; EC 2.7.11.24]
* 106579004: mitogen-activated protein kinase 8 [K04440; EC 2.7.11.24]
* mapk9 (106563760): mitogen-activated protein kinase 9-like [K04440; EC 2.7.11.24]
* 106589346: mitogen-activated protein kinase 8-like [K04440; EC 2.7.11.24]
* jun (106600411): Jun proto-oncogene, AP-1 transcription factor subunit [K04448]
* JUN (106613963): transcription factor AP-1-like [K04448]
* 106569413: transcription factor AP-1-like [K04448]
* 106568560: transcription factor AP-1-like [K04448]
* JUN (106584280): transcription factor AP-1-like [K04448]
* 106572830: transcription factor AP-1-like [K04448]
* elk1 (106566498): ETS domain-containing protein Elk-1-like [K04375]
* btc (106563612): probetacellulin-like [K09783]
* 106568258: probetacellulin-like [K09783]
* areg (100286490): Proheparin-binding EGF-like growth factor [K08523]
* 106604317: proheparin-binding EGF-like growth factor [K08523]
* 106603916: proheparin-binding EGF-like growth factor [K08523]
* 106612135: proheparin-binding EGF-like growth factor [K08523]
* ereg (100286458): Proepiregulin [K09784]
* 106567054: receptor tyrosine-protein kinase erbB-3-like [K05084; EC 2.7.10.1]
* 106572678: receptor tyrosine-protein kinase erbB-3-like [K05084; EC 2.7.10.1]
* 106565537: receptor tyrosine-protein kinase erbB-3-like [K05084; EC 2.7.10.1]
* 106583220: receptor tyrosine-protein kinase erbB-3-like [K05084; EC 2.7.10.1]
* nrg1 (106571385): neuregulin 1 [K05455]
* nrg2b (106604398): pro-neuregulin-2, membrane-bound isoform-like [K05456]
* 106602814: pro-neuregulin-2, membrane-bound isoform-like [K05456]
* nrg2a (106563662): pro-neuregulin-2, membrane-bound isoform-like [K05456]
* nrg2 (106612118): neuregulin 2 [K05456]
* 106603019: pro-neuregulin-2, membrane-bound isoform-like [K05456]
* 106575810: receptor tyrosine-protein kinase erbB-4-like [K05085; EC 2.7.10.1]
* 106592198: receptor tyrosine-protein kinase erbB-4-like [K05085; EC 2.7.10.1]
* erbb4b (106586446): receptor tyrosine-protein kinase erbB-4-like [K05085; EC 2.7.10.1]
* erbb4 (106582203): erb-b2 receptor tyrosine kinase 4 [K05085; EC 2.7.10.1]
* 106575570: SHC-transforming protein 1 [K06279]
* 106593005: SHC-transforming protein 1 [K06279]
* 106613792: SHC-transforming protein 2 [K17447]
* shc2 (106584416): SHC-transforming protein 2 [K17447]
* shc3 (106568489): SHC adaptor protein 3 [K17448]
* 106587111: growth factor receptor-bound protein 2 [K04364]
* 106607067: growth factor receptor-bound protein 2 [K04364]
* 106564671: growth factor receptor-bound protein 2 [K04364]
* grb2 (100306767): growth factor receptor-bound protein 2 [K04364]
* sos2 (106601599): SOS Ras/Rho guanine nucleotide exchange factor 2 [K03099]
* 106584773: son of sevenless [K03099]
* 106611443: son of sevenless [K03099]
* 106564790: son of sevenless [K03099]
* 106573361: GTPase HRas-like [K02833]
* rash (100196603): GTPase HRas [K02833]
* 106601908: GTPase KRas [K07827]
* 106606379: GTPase KRas [K07827]
* kras (106561428): GTPase KRas [K07827]
* rask (100380437): GTPase KRas [K07827]
* 106580530: serine/threonine-protein kinase A-Raf-like [K08845; EC 2.7.11.1]
* araf (106585138): serine/threonine-protein kinase A-Raf-like [K08845; EC 2.7.11.1]
* RAF1b (106571905): RAF proto-oncogene serine/threonine-protein kinase-like [K04366; EC 2.7.11.1]
* RAF1a (106566757): RAF proto-oncogene serine/threonine-protein kinase-like [K04366; EC 2.7.11.1]
* raf1b (100136351): Raf-1 proto-oncogene, serine/threonine kinase [K04366; EC 2.7.11.1]
* map2k1 (106584829): mitogen-activated protein kinase kinase 1 [K04368; EC 2.7.12.2]
* 106600441: dual specificity mitogen-activated protein kinase kinase 2-like [K04369; EC 2.7.12.2]
* map2k2a (106613775): dual specificity mitogen-activated protein kinase kinase 2 [K04369; EC 2.7.12.2]
* map2k2b (106569535): dual specificity mitogen-activated protein kinase kinase 2-like [K04369; EC 2.7.12.2]
* mp2k2 (100194780): Dual specificity mitogen-activated protein kinase kinase 2 [K04369; EC 2.7.12.2]
* mapk1 (106570952): mitogen-activated protein kinase 1 [K04371; EC 2.7.11.24]
* 106600714: mitogen-activated protein kinase 1-like [K04371; EC 2.7.11.24]
* 106592057: mitogen-activated protein kinase 1-like [K04371; EC 2.7.11.24]
* mk03 (100380511): Mitogen-activated protein kinase 3 [K04371; EC 2.7.11.24]
* mycb (106568625): v-myc avian myelocytomatosis viral oncogene homolog [K04377]
* 106578682: transcriptional regulator Myc-like [K04377]
* mych (100380346): Transcriptional regulator Myc-2 [K04377]
* c-myc (106590162): transcriptional regulator Myc [K04377]
* myc (100380531): Viral myc transforming protein [K04377]
* 106602350: GRB2-associated-binding protein 1-like [K09593]
* gab1 (100380732): GRB2-associated-binding protein 1 [K09593]
* gab1 (106578202): GRB2 associated binding protein 1 [K09593]
* 106607935: pro-neuregulin-3, membrane-bound isoform-like [K05457]
* 106578362: pro-neuregulin-3, membrane-bound isoform-like [K05457]
* 106579414: pro-neuregulin-3, membrane-bound isoform-like [K05457]
* nrg3a (106577125): pro-neuregulin-3, membrane-bound isoform-like [K05457]
* nrg4 (106573528): neuregulin 4 [K05458]
* nrg4 (100195785): Pro-neuregulin-4, membrane-bound isoform [K05458]
* 106598808: phosphatidylinositol 4,5-bisphosphate 3-kinase catalytic subunit alpha isoform-like [K00922; EC 2.7.1.153]
* 106568747: phosphatidylinositol 4,5-bisphosphate 3-kinase catalytic subunit alpha isoform-like [K00922; EC 2.7.1.153]
* pik3cd (106572046): phosphatidylinositol-4,5-bisphosphate 3-kinase catalytic subunit delta [K00922; EC 2.7.1.153]
* 106581359: phosphatidylinositol 4,5-bisphosphate 3-kinase catalytic subunit beta isoform-like [K00922; EC 2.7.1.153]
* pik3ca (106613931): phosphatidylinositol-4,5-bisphosphate 3-kinase catalytic subunit alpha [K00922; EC 2.7.1.153]
* 106613172: phosphatidylinositol 4,5-bisphosphate 3-kinase catalytic subunit beta isoform-like [K00922; EC 2.7.1.153]
* 106600405: phosphoinositide-3-kinase regulatory subunit alpha/beta/delta [K02649]
* pik3r1 (106567700): phosphoinositide-3-kinase regulatory subunit alpha/beta/delta [K02649]
* 106599005: phosphoinositide-3-kinase regulatory subunit alpha/beta/delta [K02649]
* 106560529: phosphoinositide-3-kinase regulatory subunit alpha/beta/delta [K02649]
* 106613635: phosphoinositide-3-kinase regulatory subunit alpha/beta/delta [K02649]
* 106569403: phosphoinositide-3-kinase regulatory subunit alpha/beta/delta [K02649]
* 106568949: phosphoinositide-3-kinase regulatory subunit alpha/beta/delta [K02649]
* 106573900: phosphoinositide-3-kinase regulatory subunit alpha/beta/delta [K02649]
* 106563018: phosphoinositide-3-kinase regulatory subunit alpha/beta/delta [K02649]
* 106584012: phosphoinositide-3-kinase regulatory subunit alpha/beta/delta [K02649]
* 106587034: phosphoinositide-3-kinase regulatory subunit alpha/beta/delta [K02649]
* 106582637: RAC-alpha serine/threonine-protein kinase-like [K04456; EC 2.7.11.1]
* 106585772: RAC-gamma serine/threonine-protein kinase-like [K04456; EC 2.7.11.1]
* 106602915: RAC-beta serine/threonine-protein kinase-like [K04456; EC 2.7.11.1]
* 106607890: RAC-alpha serine/threonine-protein kinase-like [K04456; EC 2.7.11.1]
* 106610858: RAC-alpha serine/threonine-protein kinase-like [K04456; EC 2.7.11.1]
* akt3b (106564869): RAC-gamma serine/threonine-protein kinase-like [K04456; EC 2.7.11.1]
* 106613111: RAC-beta serine/threonine-protein kinase-like [K04456; EC 2.7.11.1]
* akt2 (106581334): RAC-beta serine/threonine-protein kinase [K04456; EC 2.7.11.1]
* 106571474: RAC-alpha serine/threonine-protein kinase [K04456; EC 2.7.11.1]
* akt2 (100194605): v-akt murine thymoma viral oncogene homolog 2 [K04456; EC 2.7.11.1]
* akt3a (106589689): RAC-gamma serine/threonine-protein kinase [K04456; EC 2.7.11.1]
* mtor (100380849): mechanistic target of rapamycin [K07203; EC 2.7.11.1]
* 106602694: ribosomal protein S6 kinase beta-2-like [K04688; EC 2.7.11.1]
* 106603521: ribosomal protein S6 kinase beta-1-like [K04688; EC 2.7.11.1]
* 106609967: ribosomal protein S6 kinase beta-2-like [K04688; EC 2.7.11.1]
* 106613000: ribosomal protein S6 kinase beta-1-like [K04688; EC 2.7.11.1]
* 106581130: ribosomal protein S6 kinase beta-1-like [K04688; EC 2.7.11.1]
* 106567964: ribosomal protein S6 kinase beta-1-like [K04688; EC 2.7.11.1]
* 4EBP2 (106580340): eukaryotic translation initiation factor 4E-binding protein 2-like [K07205]
* eif4ebp1 (106585258): eukaryotic translation initiation factor 4E-binding protein 2-like [K07205]
* bada (106603152): bcl2-associated agonist of cell death-like [K02158]
* badb (106578087): Bcl-2-antagonist of cell death [K02158]
* BAD (106563493): bcl2-associated agonist of cell death-like [K02158]
* 106574304: glycogen synthase kinase-3 beta-like [K03083; EC 2.7.11.26]
* gsk3b (106582120): glycogen synthase kinase 3 beta [K03083; EC 2.7.11.26]
* 106586650: glycogen synthase kinase-3 beta [K03083; EC 2.7.11.26]
* 106575154: glycogen synthase kinase-3 beta-like [K03083; EC 2.7.11.26]
* 106609100: cyclin-dependent kinase inhibitor 1B-like [K06624]
* CDN1B (106575072): cyclin-dependent kinase inhibitor 1B-like [K06624]
* cdkn1b (106560990): cyclin dependent kinase inhibitor 1B [K06624]
* CDN1B (106584490): cyclin-dependent kinase inhibitor 1B-like [K06624]
* cdkn1a (106565657): cyclin-dependent kinase inhibitor 1-like [K06625]
* 106583085: cyclin-dependent kinase inhibitor 1-like [K06625]

## Compounds on the reference map, across all species
Calcium cation; Diacylglycerol; D-myo-Inositol 1,4,5-trisphosphate; Phosphatidylinositol-3,4,5-trisphosphate

The pathway described above: ErbB signaling pathway - Salmo salar (Atlantic salmon)
KEGG pathway sasa04012
Class: Environmental Information Processing > Signal transduction

The ErbB family of receptor tyrosine kinases (RTKs) couples binding of extracellular growth factor ligands to intracellular signaling pathways regulating diverse biologic responses, including proliferation, differentiation, cell motility, and survival. Ligand binding to the four closely related members of this RTK family -epidermal growth factor receptor (EGFR, also known as ErbB-1 or HER1), ErbB-2 (HER2), ErbB-3 (HER3), and ErbB-4 (HER4)-induces the formation of receptor homo- and heterodimers and the activation of the intrinsic kinase domain, resulting in phosphorylation on specific tyrosine residues (pY) within the cytoplasmic tail. Signaling effectors containing binding pockets for pY-containing peptides are recruited to activated receptors and induce the various signaling pathways. The Shc- and/or Grb2-activated mitogen-activated protein kinase (MAPK) pathway is a common target downstream of all ErbB receptors. Similarly, the phosphatidylinositol-3-kinase (PI-3K) pathway is directly or indirectly activated by most ErbBs. Several cytoplasmic docking proteins appear to be recruited by specific ErbB receptors and less exploited by others. These include the adaptors Crk, Nck, the phospholipase C gamma (PLCgamma), the intracellular tyrosine kinase Src, or the Cbl E3 ubiquitin protein ligase.

## Related pathways
* MAPK signaling pathway; Calcium signaling pathway; Cell cycle; mTOR signaling pathway
